Organism: Pararobbsia alpina. Proteins placed by automatic annotation (unreviewed entries).

Other members. Genes: mtnN (LMG28138_03535, A0A6S7BJN0)

Pathway: L-methionine biosynthesis via salvage pathway (amino-acid biosynthesis) in Pararobbsia alpina.
